Organism: Tannerella forsythia 92A2. Proteins placed by automatic annotation (unreviewed entries).

Sub-pathway: L-homocysteine from S-adenosyl-L-homocysteine
Step 1 of 1: adenosylhomocysteinase (EC 3.13.2.1). Genes: ahcY (BFO_1130, G8UIE4)
  S-adenosyl-L-homocysteine + H2O = L-homocysteine + adenosine [RHEA:21708]

Pathway: L-homocysteine biosynthesis (amino-acid biosynthesis) in Tannerella forsythia 92A2.
